Organism: Hydrogenophilus thermoluteolus. Proteins placed by automatic annotation (unreviewed entries).

Sub-pathway: spermidine from putrescine
Step 1 of 1: spermidine synthase (EC 2.5.1.16). Genes: speE (HPTL_2079, A0A2Z6E0P4)
  S-adenosyl 3-(methylsulfanyl)propylamine + putrescine = S-methyl-5'-thioadenosine + spermidine + H(+) [RHEA:12721]

Pathway: spermidine biosynthesis (amine and polyamine biosynthesis) in Hydrogenophilus thermoluteolus.
